A KEGG organism pathway
Organism: Natronorubrum bangense (Prokaryotes > Archaea > Methanobacteriota > Natronorubrum)
Genes are placed on KEGG's reference pathway by orthology. The organism may not use every step.

Reactions
- UDP-glucose <=> UDP-glucuronate. UDP-glucose + H2O + 2 NAD+ <=> UDP-glucuronate + 2 NADH + 2 H+ (R00286, EC 1.1.1.22). Catalysed by UDPglucose 6-dehydrogenase: DV706_10060.
- 4-Deoxy-L-threo-hex-4-enopyranuronate <=> 5-Dehydro-4-deoxy-D-glucuronate (R13196, EC 4.2.99.25). Catalysed by unsaturated pyranuronate lyase: DV706_08745.

This pathway is Pentose and glucuronate interconversions - Natronorubrum bangense.
KEGG pathway nbg00040
Class: Metabolism > Carbohydrate metabolism
